Organism: Mus musculus (translated from human by orthology)
Evidence: text mining, prediction, high-throughput screens or automatic expansion of pathway diagrams; not curated as such by hand

Text-mined or predicted regulation:
Transcription factors without a cited paper, each regulates transcription of [this gene product]: Ctcf, E2f4, Ets1, Mitf, Stat1, Tfap2c, Tp53 [PAZAR, DoRothEA confidence D]; Fos [JASPAR, PAZAR, DoRothEA confidence C]

Target: Slc49a4
Identifier: Q8BFQ6
Protein name: Solute carrier family 49 member 4